Carotenoid biosynthesis - Rhodopirellula sp. P2
KEGG pathway rhoi00906
Organism: Rhodopirellula sp. P2 (Prokaryotes > Bacteria > Planctomycetota > Rhodopirellula)
The steps and any description are KEGG's general ones. This genome's genes are matched to them by orthology.
Only part of this genome's gene assignments is listed here.
Class: Metabolism > Metabolism of terpenoids and polyketides

## Lycopene biosynthesis, geranylgeranyl-PP => lycopene (module M00097, complete in this genome)
Step 1: Geranylgeranyl diphosphate => Prephytoene diphosphate. 2 Geranylgeranyl diphosphate <=> Diphosphate + Prephytoene diphosphate (R02065, EC 2.5.1.32). Catalysed by 15-cis-phytoene synthase: PSR62_05110.
Step 2: Prephytoene diphosphate => 15-cis-Phytoene. Prephytoene diphosphate <=> Diphosphate + 15-cis-Phytoene (R04218, EC 2.5.1.32). Catalysed by 15-cis-phytoene synthase: PSR62_05110.
Step 3: 15-cis-Phytoene => 15,9'-dicis-Phytofluene. Reaction R09653.
Step 4: 15,9'-dicis-Phytofluene => 9,15,9'-tricis-zeta-Carotene. Reaction R09654.
Step 5: 9,15,9'-tricis-zeta-Carotene => 9,9'-dicis-zeta-Carotene. Reaction R09655.
Step 6: 9,9'-dicis-zeta-Carotene => 7,9,9'-tricis-Neurosporene. Reaction R09656.
Step 7: 7,9,9'-tricis-Neurosporene => 7,9,7',9'-tetracis-Lycopene. Reaction R09658.
Step 8: 7,9,7',9'-tetracis-Lycopene => Lycopene. Reaction R07512.
Step 9: From the product of step 2: 15-cis-Phytoene => all-trans-Phytofluene. 15-cis-Phytoene + Acceptor <=> all-trans-Phytofluene + Reduced acceptor (R09692, EC 1.3.99.28, 1.3.99.29, 1.3.99.31). Catalysed by phytoene desaturase: PSR62_03145.
Step 10: all-trans-Phytofluene => all-trans-zeta-Carotene. all-trans-Phytofluene + Acceptor <=> all-trans-zeta-Carotene + Reduced acceptor (R04787, EC 1.3.99.28, 1.3.99.29, 1.3.99.31). Catalysed by phytoene desaturase: PSR62_03145.
Step 11: all-trans-zeta-Carotene => all-trans-Neurosporene. all-trans-zeta-Carotene + Reduced acceptor + Oxygen <=> all-trans-Neurosporene + 2 H2O + Acceptor (R04798, EC 1.3.99.26, 1.3.99.28, 1.3.99.31). Catalysed by phytoene desaturase: PSR62_03145.
Step 12: all-trans-Neurosporene => Lycopene. all-trans-Neurosporene + Reduced acceptor + Oxygen <=> Lycopene + Acceptor + 2 H2O (R04800, EC 1.3.99.26, 1.3.99.31). Catalysed by phytoene desaturase: PSR62_03145.

## Further reactions
  4,4'-Diaponeurosporen-4-al => 4,4'-Diaponeurosporenic acid. 4,4'-Diaponeurosporen-4-al + Reduced acceptor + Oxygen <=> 4,4'-Diaponeurosporenic acid + Acceptor + H2O (R09728, EC 1.2.99.-). Catalysed by diapolycopene oxygenase: crtI (PSR62_25305).
  Prephytoene diphosphate => 15-cis-Phytoene. Prephytoene diphosphate <=> all-trans-Phytoene + Diphosphate (R07270, EC 2.5.1.32). Catalysed by 15-cis-phytoene synthase: PSR62_05110.
  4,4'-Diaponeurosporene => 4,4'-Diaponeurosporenic acid. 4,4'-Diaponeurosporene + 3 Reduced acceptor + 3 Oxygen <=> 4,4'-Diaponeurosporenic acid + 3 Acceptor + 4 H2O (R07654). Catalysed by diapolycopene oxygenase: crtI.
  4,4'-Diapolycopene => 4,4'-Diapolycopenedial. 4,4'-Diapolycopene + 4 Reduced acceptor + 4 Oxygen <=> 4,4'-Diapolycopenedial + 4 Acceptor + 6 H2O (R09671, EC 1.14.99.44). Catalysed by diapolycopene oxygenase: crtI.

## Modules complete in this genome
  Lycopene biosynthesis, geranylgeranyl-PP => lycopene (M00097)
